Phytohormone action > gibberellin > perception and signal transduction > signal transducer (DELLA)
Setaria viridis, MapMan bin assignment (PLAZA 5.0)

Identifier: 11.6.2.2
Parent bin: Phytohormone action > gibberellin > perception and signal transduction

Genes assigned to this bin (3):
- LOC117838658 (DELLA protein DWARF8)
- LOC117855505 (protein SLENDER RICE1-LIKE 1)
- LOC117849010 (protein SLENDER RICE1-LIKE 2)
